Organism: Zoysia japonica ssp. nagirizaki
Source: MapMan bin assignment (PLAZA 5.0)

Genes assigned to this bin (1):
- Zjn_sc00107.1.g01510.1.am.mkhc

MapMan bin: Protein translocation > peroxisome > PEX19 insertion system > membrane anchor component PEX3
Identifier: 23.4.2.2
Parent bin: Protein translocation > peroxisome > PEX19 insertion system
